MapMan bin: Cell cycle organisation > DNA replication
Species: Allium sativum
Database: MapMan bin assignment (PLAZA 5.0)
Identifier: 13.2
Parent bin: Cell cycle organisation
Child terms with annotated genes: Cell cycle organisation > DNA replication > preinitiation (31); Cell cycle organisation > DNA replication > initiation (10); Cell cycle organisation > DNA replication > elongation (65); Cell cycle organisation > DNA replication > maturation (11); Cell cycle organisation > DNA replication > telomere replication (18); Cell cycle organisation > DNA replication > endoreduplication (9)

Cell cycle organisation > DNA replication > preinitiation (31):
- Asa7G03815
- Asa3G04033
- Asa5G02951
- Asa3G02482
- Asa6G04907
- Asa1G02249
- Asa5G05287
- Asa8G02662
- Asa3G02481
- Asa5G00068
- Asa1G03227
- Asa8G05897
- Asa5G05919
- Asa2G06922
- Asa5G03504
- Asa6G05931
- Asa6G01373
- Asa3G03592
- Asa4G04881
- Asa5G03868
- Asa6G03360
- Asa3G02287
- Asa8G05285
- Asa6G05300
- Asa2G00601
- Asa7G05777
- Asa7G03507
- Asa5G03871
- Asa4G03510
- Asa0G05577
- Asa1G00829

Cell cycle organisation > DNA replication > initiation (10):
- Asa2G02340
- Asa2G02854
- Asa2G03786
- Asa2G05831
- Asa4G00629
- Asa4G06357
- Asa7G01960
- Asa7G03644
- Asa7G04709
- Asa7G06189

Cell cycle organisation > DNA replication > elongation (65):
Asa0G02189, Asa0G03488, Asa0G04028, Asa1G00679, Asa1G02176, Asa1G02572, Asa1G02789, Asa1G04238, Asa2G00055, Asa2G00139, Asa2G01251, Asa2G02074, Asa2G02077, Asa2G04493, Asa2G04618, Asa2G04892, Asa2G05234, Asa2G06110, Asa2G06214, Asa2G06718, Asa2G06745, Asa2G07485, Asa3G00238, Asa3G02198, Asa3G02981,
Asa3G02982, Asa3G03533, Asa3G03675, Asa4G00016, Asa4G00022, Asa4G00443, Asa4G03448, Asa4G04640, Asa4G05476, Asa4G06498, Asa4G06556, Asa5G03581, Asa5G03618, Asa5G04673, Asa5G04674, Asa6G01083, Asa6G01461, Asa6G04199, Asa6G04288, Asa6G05079, Asa6G05816, Asa6G05999, Asa6G06574, Asa7G01662, Asa7G01665,
Asa7G01945, Asa7G02284, Asa7G02738, Asa7G02823, Asa7G05568, Asa7G05872, Asa7G06918, Asa7G06949, Asa7G07017, Asa7G07744, Asa8G00641, Asa8G01080, Asa8G03397, Asa8G05372, Asa8G06220

Cell cycle organisation > DNA replication > maturation (11):
Asa1G01664, Asa2G05630, Asa3G02264, Asa4G00796, Asa4G02525, Asa5G04648, Asa7G00070, Asa7G04960, Asa7G05322, Asa7G05821, Asa7G07211

Cell cycle organisation > DNA replication > telomere replication (18):
Asa6G04284, Asa2G02402, Asa5G02628, Asa4G04703, Asa6G05916, Asa8G00673, Asa8G00675, Asa6G04278, Asa4G01065, Asa7G04695, Asa6G04282, Asa2G01464, Asa7G05329, Asa4G04702, Asa8G00674, Asa1G01554, Asa6G06486, Asa6G05800

Cell cycle organisation > DNA replication > endoreduplication (9):
- Asa1G03524
- Asa0G05467
- Asa5G02395
- Asa0G02107
- Asa1G01720
- Asa0G02108
- Asa1G03525
- Asa1G01719
- Asa5G04767
